MapMan bin: DNA damage response > nucleotide excision repair (NER) > multi-functional TFIIh complex > core module > subunit TFB4
Species: Chenopodium quinoa
Database: MapMan bin assignment (MapMan store resource 546)
Identifier: 14.6.3.2.6
Parent bin: DNA damage response > nucleotide excision repair (NER) > multi-functional TFIIh complex > core module

Genes assigned to this bin (2):
- aur62019050-ra
- aur62027890-ra
